Sphingolipid metabolism in Caenorhabditis elegans

Class: Lipid metabolism. Proteins placed by automatic annotation (unreviewed entries).

Other members. Genes: hyl-1 (C09G4.1, X5LPS5)
